Coenzyme metabolism > chlorophyll metabolism > chlorophyll catabolism > chlorophyllase (CLH)
Panicum hallii, MapMan bin assignment (PLAZA 5.0)

Identifier: 7.13.2.1
Parent bin: Coenzyme metabolism > chlorophyll metabolism > chlorophyll catabolism

Genes assigned to this bin (4):
Pahal.9G244500, Pahal.6G303600, Pahal.9G244450, Pahal.2G132800
